A KEGG organism pathway
Organism: Citrus x clementina (clementine) (Eukaryotes > Plants > Eudicots > Rue family)
Genes are placed on KEGG's reference pathway by orthology. The organism may not use every step.

Interactions and regulation (reference wiring, genes placed by orthology):
Key: -> activation, -| inhibition, => induced expression, =| repressed expression, --- binding, -+- dissociation, ..> indirect effect, -/- lost interaction, ... state change.
CICLE_v10018728mg [TRPO3]/CICLE_v10014134mg [TRPO3] --- CICLE_v10030915mg [CPSF6_7]/CICLE_v10030917mg [CPSF6_7]
CICLE_v10030915mg [CPSF6_7]/CICLE_v10030917mg [CPSF6_7] --- CICLE_v10018728mg [TRPO3]/CICLE_v10014134mg [TRPO3]
CICLE_v10009427mg [RAN]/CICLE_v10009426mg [RAN] --- CICLE_v100187642m [XPO1]

Genes:
CICLE_v10031446mg: hypothetical protein [K22544; EC 3.1.5.-]
CICLE_v10017499mg: hypothetical protein [K22544; EC 3.1.5.-]
CICLE_v10026785mg: hypothetical protein [K09578; EC 5.2.1.8]
CICLE_v10005749mg: hypothetical protein [K11648]
CICLE_v10030915mg: hypothetical protein [K14398]
CICLE_v10030917mg: hypothetical protein [K14398]
CICLE_v10018728mg: hypothetical protein [K15436]
CICLE_v10014134mg: hypothetical protein [K15436]
CICLE_v10027674mg: hypothetical protein [K04498; EC 2.3.1.48]
CICLE_v10010922mg: hypothetical protein [K04498; EC 2.3.1.48]
CICLE_v10019527mg: hypothetical protein [K06062; EC 2.3.1.48]
CICLE_v100181362m: hypothetical protein [K15188]
CICLE_v10005160mg: hypothetical protein [K15188]
CICLE_v10004575mg: hypothetical protein [K15188]
CICLE_v10017231mg: hypothetical protein [K15171]
CICLE_v10000121mg: hypothetical protein [K15172]
CICLE_v100187642m: hypothetical protein [K14290]
CICLE_v10009427mg: hypothetical protein [K07936]
CICLE_v10009426mg: hypothetical protein [K07936]
CICLE_v10001331mg: hypothetical protein [K12183]
CICLE_v10021040mg: hypothetical protein [K12183]
CICLE_v10002389mg: hypothetical protein [K12195]
CICLE_v10009534mg: hypothetical protein [K12194]
CICLE_v100142871m: hypothetical protein [K12200]
CICLE_v10028483mg: hypothetical protein [K12196]

This pathway is Viral life cycle - HIV-1 - Citrus x clementina (clementine).
KEGG pathway cic03250
Class: Genetic Information Processing > Information processing in viruses
